Fatty acid elongation in Novosphingobium sp. PP1Y
Subsystem of Path2Models BMID000000140260, a genome-scale metabolic model of Novosphingobium sp. PP1Y. It holds 14 reactions and 36 genes.
The model assigns no subsystems; reactions are grouped by the KEGG pathway of their KEGG reaction, so a group may be only a fragment of its pathway. Arrows are two-way because the pipeline did not curate directions.

1. butanoyl-CoA:acetyl-CoA C-butanoyltransferase (MNXR343_i), EC 2.3.1.155, 2.3.1.16, 2.3.1.9
   CoA + 3-oxohexanoyl-CoA <=> acetyl-CoA(4-) + butanoyl-CoA  (intracellular)
   Genes: PP1Y_AT12778 or PP1Y_AT27433 or PP1Y_AT29734 or PP1Y_AT31387 or PP1Y_AT31984 or PP1Y_Mpl2944 or PP1Y_Mpl2994

2. (S)-hydroxyhexanoyl-CoA:NAD+ oxidoreductase (MNXR2901_i), EC 1.1.1.211, 1.1.1.35
   H(+) + NADH(2-) + 3-oxohexanoyl-CoA <=> (S)-3-hydroxyhexanoyl-CoA + NAD(+)  (intracellular)
   Genes: PP1Y_AT12611 or PP1Y_AT34666 or PP1Y_Mpl8350

3. (S)-Hydroxyhexanoyl-CoA hydro-lyase (MNXR1866_i), EC 4.2.1.-, 4.2.1.17, 4.2.1.74
   H2O + trans-hex-2-enoyl-CoA <=> (S)-3-hydroxyhexanoyl-CoA  (intracellular)
   Genes: PP1Y_AT20320 or PP1Y_AT20327 or PP1Y_AT36596 or PP1Y_Mpl3023 or PP1Y_Mpl3038

4. (S)-hydroxyoctanoyl-CoA:NAD+ oxidoreductase (MNXR2902_i), EC 1.1.1.211, 1.1.1.35
   H(+) + NADH(2-) + 3-oxooctanoyl-CoA <=> (S)-3-hydroxyoctanoyl-CoA + NAD(+)  (intracellular)
   Genes: PP1Y_AT12611 or PP1Y_AT34666 or PP1Y_Mpl8350

5. (S)-Hydroxyoctanoyl-CoA hydro-lyase (MNXR1867_i), EC 4.2.1.17, 4.2.1.74
   H2O + trans-oct-2-enoyl-CoA <=> (S)-3-hydroxyoctanoyl-CoA  (intracellular)
   Genes: PP1Y_AT20320 or PP1Y_AT20327 or PP1Y_AT36596 or PP1Y_Mpl3023 or PP1Y_Mpl3038

6. (S)-hydroxydecanoyl-CoA:NAD+ oxidoreductase (MNXR2903_i), EC 1.1.1.211, 1.1.1.35
   H(+) + NADH(2-) + 3-oxodecanoyl-CoA <=> (S)-3-hydroxydecanoyl-CoA + NAD(+)  (intracellular)
   Genes: PP1Y_AT12611 or PP1Y_AT34666 or PP1Y_Mpl8350

7. (S)-Hydroxydecanoyl-CoA hydro-lyase (MNXR1868_i), EC 4.2.1.17, 4.2.1.74
   H2O + trans-dec-2-enoyl-CoA <=> (S)-3-hydroxydecanoyl-CoA  (intracellular)
   Genes: PP1Y_AT20320 or PP1Y_AT20327 or PP1Y_AT36596 or PP1Y_Mpl3023 or PP1Y_Mpl3038 or MetaCyc_GJD2_4009_MONOMER or MetaCyc_GJD2_3772_MONOMER or MetaCyc_GJD2_3774_MONOMER or MetaCyc_GJD2_4089_MONOMER or MetaCyc_GJD2_4215_MONOMER or MetaCyc_GJD2_4357_MONOMER or MetaCyc_GJD2_363_MONOMER or MetaCyc_GJD2_913_MONOMER or MetaCyc_GJD2_1235_MONOMER or MetaCyc_GJD2_1256_MONOMER or MetaCyc_GJD2_1954_MONOMER or MetaCyc_GJD2_1962_MONOMER or MetaCyc_GJD2_1963_MONOMER or MetaCyc_GJD2_3447_MONOMER

8. (S)-3-hydroxydodecanoyl-CoA:NAD+ oxidoreductase (MNXR2904_i), EC 1.1.1.211, 1.1.1.35
   H(+) + NADH(2-) + 3-oxolauroyl-CoA <=> (S)-3-hydroxylauroyl-CoA + NAD(+)  (intracellular)
   Genes: PP1Y_AT12611 or PP1Y_AT34666 or PP1Y_Mpl8350

9. (S)-3-Hydroxydodecanoyl-CoA hydro-lyase (MNXR1869_i), EC 4.2.1.17, 4.2.1.74
   H2O + trans-dodec-2-enoyl-CoA(4-) <=> (S)-3-hydroxylauroyl-CoA  (intracellular)
   Genes: PP1Y_AT20320 or PP1Y_AT20327 or PP1Y_AT36596 or PP1Y_Mpl3023 or PP1Y_Mpl3038

10. (S)-3-Hydroxytetradecanoyl-CoA:NAD+ oxidoreductase (MNXR2905_i), EC 1.1.1.211, 1.1.1.35
   H(+) + NADH(2-) + 3-oxotetradecanoyl-CoA <=> (S)-3-hydroxytetradecanoyl-CoA + NAD(+)  (intracellular)
   Genes: PP1Y_AT12611 or PP1Y_AT34666 or PP1Y_Mpl8350

11. (S)-3-Hydroxytetradecanoyl-CoA hydro-lyase (MNXR1870_i), EC 4.2.1.17, 4.2.1.74
   H2O + trans-tetradec-2-enoyl-CoA <=> (S)-3-hydroxytetradecanoyl-CoA  (intracellular)
   Genes: PP1Y_AT20320 or PP1Y_AT20327 or PP1Y_AT36596 or PP1Y_Mpl3023 or PP1Y_Mpl3038

12. (S)-3-Hydroxyhexadecanoyl-CoA:NAD+ oxidoreductase (MNXR2906_i), EC 1.1.1.211, 1.1.1.35
   H(+) + NADH(2-) + 3-oxopalmitoyl-CoA(4-) <=> NAD(+) + (S)-3-hydroxypalmitoyl-CoA  (intracellular)
   Genes: PP1Y_AT12611 or PP1Y_AT34666 or PP1Y_Mpl8350

13. (S)-3-Hydroxyhexadecanoyl-CoA hydro-lyase (MNXR1871_i), EC 4.2.1.17, 4.2.1.74
   H2O + (E)-hexadec-2-enoyl-CoA <=> (S)-3-hydroxypalmitoyl-CoA  (intracellular)
   Genes: PP1Y_AT20320 or PP1Y_AT20327 or PP1Y_AT36596 or PP1Y_Mpl3023 or PP1Y_Mpl3038

14. Palmitoyl-CoA hydrolase (MNXR1988_i), EC 3.1.2.2, 3.1.2.22
   H2O + palmitoyl-CoA <=> H(+) + palmitate + CoA  (intracellular)
   Genes: PP1Y_AT25752 or PP1Y_AT34727 or PP1Y_Mpl5605 or PP1Y_AT6273 or PP1Y_AT34710 or PP1Y_AT358 or PP1Y_AT36857

Genes: PP1Y_AT12778, PP1Y_AT27433, PP1Y_AT29734, PP1Y_AT31387, PP1Y_AT31984, PP1Y_Mpl2944, PP1Y_Mpl2994, PP1Y_AT12611, PP1Y_AT34666, PP1Y_Mpl8350, PP1Y_AT20320, PP1Y_AT20327, PP1Y_AT36596, PP1Y_Mpl3023, PP1Y_Mpl3038, MetaCyc_GJD2_4009_MONOMER, MetaCyc_GJD2_3772_MONOMER, MetaCyc_GJD2_3774_MONOMER, MetaCyc_GJD2_4089_MONOMER, MetaCyc_GJD2_4215_MONOMER, MetaCyc_GJD2_4357_MONOMER, MetaCyc_GJD2_363_MONOMER, MetaCyc_GJD2_913_MONOMER, MetaCyc_GJD2_1235_MONOMER, MetaCyc_GJD2_1256_MONOMER, MetaCyc_GJD2_1954_MONOMER, MetaCyc_GJD2_1962_MONOMER, MetaCyc_GJD2_1963_MONOMER, MetaCyc_GJD2_3447_MONOMER, PP1Y_AT25752, PP1Y_AT34727, PP1Y_Mpl5605, PP1Y_AT6273, PP1Y_AT34710, PP1Y_AT358, PP1Y_AT36857